# Antifolate resistance - Delphinus delphis (saddleback dolphin)
KEGG pathway ddp01523
Organism: Delphinus delphis (saddleback dolphin) (Eukaryotes > Animals > Mammals > Artiodactyla)
Derived from the reference map by orthology, which does not show that the pathway is active here.
Class: Human Diseases > Drug resistance: antineoplastic

[Interactions and regulation (reference wiring, genes placed by orthology)]
* BGC 945 inhibits TYMS.
* Plevitrexed (INN) inhibits TYMS.
* Talotrexin ammonium (USAN) inhibits DHFR/132430611 [DHFR]/132438880 [DHFR].
* Trimetrexate (USAN/INN) inhibits DHFR/132430611 [DHFR]/132438880 [DHFR].
* CHUK/IKBKB/IKBKG indirectly activates NFKB1/RELA.
* NFKB1/RELA induces expression of TNF, IL1B and IL6.

[Genes]
* DHFR (132423459): (RefSeq) dihydrofolate reductase isoform X1 [K00287; EC 1.5.1.3]
* 132430611: dihydrofolate reductase-like [K00287; EC 1.5.1.3]
* 132438880: dihydrofolate reductase-like [K00287; EC 1.5.1.3]
* MTR (132440027): (RefSeq) methionine synthase isoform X1 [K00548; EC 2.1.1.13]
* TYMS (132436167): (RefSeq) thymidylate synthase [K00560; EC 2.1.1.45]
* SHMT1 (132414607): (RefSeq) serine hydroxymethyltransferase, cytosolic [K00600; EC 2.1.2.1]
* SHMT2 (132433808): (RefSeq) serine hydroxymethyltransferase, mitochondrial [K00600; EC 2.1.2.1]
* ATIC (132428386): (RefSeq) bifunctional purine biosynthesis protein ATIC isoform X1 [K00602; EC 2.1.2.3, 3.5.4.10]
* GGH (132413033): (RefSeq) gamma-glutamyl hydrolase isoform X1 [K01307; EC 3.4.19.9]
* FPGS (132427047): (RefSeq) folylpolyglutamate synthase, mitochondrial isoform X1 [K01930; EC 6.3.2.17]
* NFKB1 (132425770): nuclear factor NF-kappa-B p105 subunit [K02580]
* TNF (132431776): tumor necrosis factor [K03156]
* CHUK (132439705): (RefSeq) inhibitor of nuclear factor kappa-B kinase subunit alpha isoform X1 [K04467; EC 2.7.11.10]
* IL1B (132435596): interleukin-1 beta isoform X1 [K04519]
* RELA (132430078): transcription factor p65 [K04735]
* IL6 (132430623): interleukin-6 isoform X1 [K05405]
* ABCC1 (132438032): (RefSeq) multidrug resistance-associated protein 1 [K05665; EC 7.6.2.3]
* ABCC2 (132439711): ATP-binding cassette, subfamily C (CFTR/MRP), member 2 [K05666]
* ABCC3 (132414774): ATP-binding cassette, subfamily C (CFTR/MRP), member 3 [K05667]
* ABCC5 (132424886): ATP-binding cassette, subfamily C (CFTR/MRP), member 5 [K05668]
* 132413627: ATP-binding cassette sub-family C member 4-like [K05673]
* ABCG2 (132425726): ATP-binding cassette, subfamily G (WHITE), member 2 [K05681]
* IKBKB (132417621): (RefSeq) inhibitor of nuclear factor kappa-B kinase subunit beta isoform X1 [K07209; EC 2.7.11.10]
* IKBKG (132418542): inhibitor of nuclear factor kappa-B kinase subunit gamma [K07210]
* GART (132424574): (RefSeq) trifunctional purine biosynthetic protein adenosine-3 isoform X1 [K11787; EC 6.3.4.13, 2.1.2.2, 6.3.3.1]
* 132429071: folate receptor alpha [K13649]
* SLC19A1 (132424501): solute carrier family 19 (folate transporter), member 1 [K14609]
* SLC46A1 (132415137): MFS transporter, PCFT/HCP family, solute carrier family 46 (folate transporter), member 1 [K14613]
* MTHFR (132427212): (RefSeq) methylenetetrahydrofolate reductase (NADPH) isoform X1 [K25004; EC 1.5.1.53]
